A KEGG organism pathway
Organism: Brasilonema sennae (Prokaryotes > Bacteria > Cyanobacteriota > Brasilonema)
Projected from a reference pathway through KEGG orthologs, so not all of it need apply to this organism.
Only part of this genome's gene assignments is listed here.

Reaction sequence 1 (genes listed for only part of it)
Step 1: D-Glucose 1-phosphate => dTDP-glucose. Reaction R02328.
Step 2: dTDP-glucose => dTDP-4-oxo-6-deoxy-D-glucose. dTDP-glucose <=> dTDP-4-oxo-6-deoxy-D-glucose + H2O (R06513, EC 4.2.1.46). Catalysed by dTDP-glucose 4,6-dehydratase: rfbB (DP114_05170), rfbB (DP114_16640).
Step 3: dTDP-4-oxo-6-deoxy-D-glucose <=> dTDP-4-dehydro-beta-L-rhamnose (R06514, EC 5.1.3.13). Catalysed by dTDP-4-dehydrorhamnose 3,5-epimerase: rfbC (DP114_09075), rfbC (DP114_16650).
Step 4: dTDP-4-dehydro-beta-L-rhamnose => dTDP-L-rhamnose. Reaction R02777.

This pathway is Polyketide sugar unit biosynthesis - Brasilonema sennae.
KEGG pathway bsen00523
Class: Metabolism > Metabolism of terpenoids and polyketides

Modules complete in this genome
* dTDP-L-Rha biosynthesis, Glc-1P => dTDP-L-Rha (M00793)
